MapMan bin: Cell cycle organisation > DNA replication > initiation
Species: Physcomitrium patens
Database: MapMan bin assignment (PLAZA 5.0)
Identifier: 13.2.2
Parent bin: Cell cycle organisation > DNA replication
Child terms with annotated genes: Cell cycle organisation > DNA replication > initiation > auxiliary factor (CDC45) (1); Cell cycle organisation > DNA replication > initiation > MCM8-9 auxiliary complex (2); Cell cycle organisation > DNA replication > initiation > CDC45-recruitment factor (MCM10) (1); Cell cycle organisation > DNA replication > initiation > GINS DNA replication fork maintenance complex (5)

Cell cycle organisation > DNA replication > initiation > auxiliary factor (CDC45) (1):
LOC112275547

Cell cycle organisation > DNA replication > initiation > MCM8-9 auxiliary complex (2):
- LOC112276777 (putative DNA helicase MCM8)
- LOC112285803 (putative DNA helicase MCM9)

Cell cycle organisation > DNA replication > initiation > CDC45-recruitment factor (MCM10) (1):
- LOC112292435 (uncharacterized LOC112292435)

Cell cycle organisation > DNA replication > initiation > GINS DNA replication fork maintenance complex (5):
- LOC112277235 (DNA replication complex GINS protein PSF3)
- Pp3c20_16980
- LOC112289285 (DNA replication complex GINS protein SLD5)
- LOC112276967 (DNA replication complex GINS protein PSF2)
- Pp3c20_17250
